One subsystem of Klebsiella_quasipneumoniae_IF1SW_B2 (RamanLab/Metabolic-Modelling-of-the-ISS-Microbiome), a genome-scale metabolic model of Klebsiella quasipneumoniae: 5 reactions.
The model file names no subsystems; reactions are grouped by the subsystem or pathway that their identifiers have in BiGG, VMH, KEGG or MetaCyc, so a group may be only a fragment of its pathway.

- H+ + Glycerol + Glycerol-3-phosphate -> Glycerophosphoglycerol + H2O in the cytosol. Glycerophosphodiester phosphodiesterase (Glycerophosphoglycerol) (EC 3.1.4.46), no gene assigned. Rhea 29908; MetaNetX MNXR100413.
- Glycerophosphoglycerol + H+ + ocdca -> 1-Acyl-sn-glycero-3-phosphoglycerol octadecanoyl + H2O in the cytosol. Lysophospholipase L1 (2-acylglycerophosphoglycerol, n-C18:0) (periplasm) (EC 3.1.1.5), no gene assigned. MetaNetX MNXR135859.
- H+ + 1-Acyl-sn-glycero-3-phosphoglycerol octadecanoyl + ocdca -> H2O + Phosphatidylglycerol dioctadecanoyl in the cytosol. Phospholipase A2 (phosphatidylglycerol, n-C18:0) (periplasm) (EC 3.1.1.4), no gene assigned. MetaNetX MNXR135977.
- Glycerol-3-phosphate + Aminoethanol + H+ -> Glycerophosphoethanolamine + H2O in the cytosol. sn-Glycero-3-phosphoethanolamine glycerophosphohydrolase (EC 3.1.4.46, 3.1.4.2), no gene assigned. Rhea 29322; KEGG R01470; MetaNetX MNXR141883, MNXR100411.
- H+ + Glycerophosphoethanolamine + ocdca -> 2-Acyl-sn-glycero-3-phosphoethanolamine (n-C18:0) + H2O in the cytosol. Lysophospholipase L2 (2-acylglycerophosphoethanolamine, n-C18:0) (EC 3.1.1.5), no gene assigned. MetaNetX MNXR142329.

Subsystem: Glycerophospholipid metabolism